A KEGG organism pathway
Organism: Lactiplantibacillus plantarum JDM1 (Prokaryotes > Bacteria > Bacilli > Lactiplantibacillus)
Genes are placed on KEGG's reference pathway by orthology. The organism may not use every step.

Interactions and regulation (reference wiring, genes placed by orthology)
plnB group (plnB, pltK, hpk9, hpk10, agrC) activates plnD group (plnD, pltR, rrp8, rrp10, agrA) by phosphorylation.
plnD group induces expression of plnD group, plnB group and agrB.
plnD group induces expression of plnG and plnH.
luxS is linked to R-THMF (relation type not given).
agrB is linked to plnB group via GBAP.

Genes
luxS (JDM1_0641): S-ribosylhomocysteinase [K07173; EC 4.4.1.21]
trpE (JDM1_1386): anthranilate synthase, component I [K01657; EC 4.1.3.27]
JDM1_1387: anthranilate synthase, component I [K01657; EC 4.1.3.27]
trpG (JDM1_1388): anthranilate synthase, component II [K01658; EC 4.1.3.27]
JDM1_1025: glycosyltransferase [K12990; EC 2.4.1.-]
gadB (JDM1_2723): glutamate decarboxylase [K01580; EC 4.1.1.15]
livA (JDM1_2391): branched-chain amino acid ABC transporter, substrate binding protein [K01999]
livB (JDM1_2390): branched-chain amino acid ABC transporter, permease protein [K01997]
livC (JDM1_2389): branched-chain amino acid ABC transporter, permease protein [K01998]
livD (JDM1_2388): branched-chain amino acid ABC transporter, ATP-binding protein [K01995]
livE (JDM1_2387): branched-chain amino acid ABC transporter, ATP-binding protein [K01996]
JDM1_1198: Pyrimidine reductase, riboflavin biosynthesis [K11752; EC 3.5.4.26, 1.1.1.193]
JDM1_2161: integral membrane protein [K09936]
agrB (JDM1_2864): accesory gene regulator protein B [K07813]
plnB (JDM1_0349): histidine protein kinase PlnB; sensor protein [K07706; EC 2.7.13.3]
pltK (JDM1_1139): histidine protein kinase; sensor protein [K07706; EC 2.7.13.3]
hpk9 (JDM1_2441): histidine protein kinase; sensor protein [K07706; EC 2.7.13.3]
hpk10 (JDM1_2462): histidine protein kinase; sensor protein [K07706; EC 2.7.13.3]
agrC (JDM1_2862): histidine protein kinase; sensor protein [K07706; EC 2.7.13.3]
plnD (JDM1_0350): response regulator PlnD, repressor [K07707]
pltR (JDM1_1140): response regulator [K07707]
rrp8 (JDM1_2138): response regulator [K07707]
rrp10 (JDM1_2461): response regulator [K07707]
agrA (JDM1_2861): response regulator; accesory gene regulator protein A [K07707]
JDM1_0017: lipoprotein precursor, peptide binding protein OppA-like protein [K15580]
JDM1_0097: extracellular protein, peptide binding protein OppA-like protein [K15580]
JDM1_0185: lipoprotein precursor, peptide binding protein OppA-like protein [K15580]
JDM1_0186: lipoprotein precursor, peptide binding protein OppA-like protein [K15580]
JDM1_0648: lipoprotein precursor, peptide binding protein OppA-like protein [K15580]
oppA (JDM1_1067): oligopeptide ABC transporter, substrate binding protein [K15580]
JDM1_2948: lipoprotein precursor, peptide binding protein OppA-like protein [K15580]
oppB (JDM1_1068): oligopeptide ABC transporter, permease protein [K15581]
oppC (JDM1_1069): oligopeptide ABC transporter, permease protein [K15582]
oppD (JDM1_1070): oligopeptide ABC transporter, ATP-binding protein [K15583]
oppF (JDM1_1071): oligopeptide ABC transporter, ATP-binding protein [K10823]
plnG (JDM1_0354): bacteriocin ABC-transporter, ATP-binding and permease protein PlnG [K20344]
plnH (JDM1_0355): bacteriocin ABC transporter, accessory factor PlnH [K20345]
JDM1_1300: integral membrane protein [K03217]
JDM1_2949: cell division protein [K03217]
secE (JDM1_0553): preprotein translocase subunit SecE [K03073]
secG (JDM1_0659): preprotein translocase subunit SecG [K03075]
secY (JDM1_0870): preprotein translocase subunit SecY [K03076]
JDM1_1913: preprotein translocase, subunit (putative) [K03210]
secA (JDM1_0609): preprotein translocase subunit SecA [K03070; EC 7.4.2.8]
ftsY (JDM1_1372): signal recognition particle receptor FtsY [K03110]
ffh (JDM1_1374): signal recognition particle protein Ffh [K03106; EC 3.6.5.4]

This pathway is Quorum sensing - Lactiplantibacillus plantarum JDM1.
KEGG pathway lpj02024
Class: Cellular Processes > Cellular community - prokaryotes
